Campylobacter coli OR12

Carbohydrate-active enzymes of this genome, by CAZy family (locus or protein name [GenBank protein]).
Taxonomy ID: 195
Lineage: cellular organisms; Bacteria; Pseudomonadati; Campylobacterota; Epsilonproteobacteria; Campylobacterales; Campylobacteraceae; Campylobacter
Glycoside Hydrolases (GH) in 6 proteins; GlycosylTransferases (GT) in 27 proteins; Carbohydrate Esterases (CE) in 1 proteins; Carbohydrate-Binding Modules (CBM) in 1 proteins

GH23
  ATE51_01956 (SlT) [ALU99501.1]
  ATE51_02526 [ALU99781.1]
GH23+CBM50
  ATE51_02302 (MltD) [ALU99670.1]
GH24
  ATE51_02696 [ALU99866.1]
GH73
  ATE51_00512 [ALU98797.1]
GHnc
  ATE51_06008 (Virb1) [ALV00800.1]
GT2
  ATE51_00710 (Epse_2) [ALU98895.1]
  ATE51_01302 (Epsj_3) [ALU99185.1]
  ATE51_00688 (Epsj_1) [ALU98884.1]
  ATE51_01318 (Epsj_4) [ALU99193.1]
  ATE51_01332 (Epsj_5) [ALU99200.1]
  ATE51_01320 (WfgD) [ALU99194.1]
  ATE51_01348 (PglI) [ALU99208.1]
  ATE51_00690 (Epsj_2) [ALU98885.1]
GT2+GT2
  ATE51_01334 (HyaD) [ALU99201.1]
GT4
  ATE51_01346 (PglH) [ALU99207.1]
  ATE51_01354 (PglA) [ALU99211.1]
  ATE51_01350 (PglJ) [ALU99209.1]
GT9
  ATE51_01300 (RfaF) [ALU99184.1]
  ATE51_01338 (RfaC) [ALU99203.1]
GT19
  ATE51_03652 (LpxB) [ALV00335.1]
GT28
  ATE51_01542 (MurG) [ALU99305.1]
GT30
  ATE51_02208 (WaaA) [ALU99623.1]
GT32
  ATE51_01330 [ALU99199.1]
GT51
  ATE51_03916 (Pbpf_2) (fragment) [ALV00467.1]
  ATE51_03186 (Pbpf_1) [ALV00112.1]
GT66
  ATE51_01352 (PglB) [ALU99210.1]
GT107+GT107
  ATE51_00738 [ALU98909.1]
GT119
  ATE51_02432 (MrdB) [ALU99735.1]
  ATE51_01544 (FtsW) [ALU99306.1]
GTnc
  ATE51_00686 [ALU98883.1]
  ATE51_00940 (PseG) [ALU99008.1]
  ATE51_00520 [ALU98801.1]
CE11
  ATE51_04198 (LpxC) [ALV00607.1]